Chloroalkane and chloroalkene degradation in Kamptonema sp. PCC 6506
Subsystem of Oscillatoria_sp__PCC_6506__Oscillatoria_sp__PCC_9029_net_KBase_model (jackmeersman/ComputationalBiologyResearch), a genome-scale metabolic model of Kamptonema sp. PCC 6506. It holds 3 reactions and 43 genes.
The model file names no subsystems; reactions are grouped by the subsystem or pathway that their identifiers have in BiGG, VMH, KEGG or MetaCyc, so a group may be only a fragment of its pathway.

1. trans-3-Chloro-2-propene-1-ol:NAD+ oxidoreductase, EC 1.1.1.1
   NAD + trans-3-Chloro-2-propene-1-ol <=> NADH + H+ + 3-Chloroallyl aldehyde  (cytosol_0)
   Genes: kb|g.595.peg.5205

2. cis-3-Chloro-2-propene-1-ol:NAD+ oxidoreductase, EC 1.1.1.1
   NAD + cis-3-Chloro-2-propene-1-ol <=> NADH + H+ + cis-3-Chloroallyl aldehyde  (cytosol_0)
   Genes: kb|g.595.peg.5205

3. dichloromethane chloride lyase adding H2O chloride hydrolysing formaldehyde forming, EC 4.5.1.3
   H2O + Dichloromethane <=> Formaldehyde + 2 H+ + 2 Cl-  (cytosol_0)
   Genes: kb|g.595.peg.6375 or kb|g.595.peg.5547 or kb|g.595.peg.3393 or kb|g.595.peg.1898 or kb|g.595.peg.2334 or kb|g.595.peg.1457 or kb|g.595.peg.2911 or kb|g.595.peg.1255 or kb|g.595.peg.4142 or kb|g.595.peg.2742 or kb|g.595.peg.1552 or kb|g.595.peg.188 or kb|g.595.peg.924 or kb|g.595.peg.2837 or kb|g.595.peg.2446 or kb|g.595.peg.5959 or kb|g.595.peg.1048 or kb|g.595.peg.6168 or kb|g.595.peg.371 or kb|g.595.peg.79 or kb|g.595.peg.4121 or kb|g.595.peg.4211 or kb|g.595.peg.1535 or kb|g.595.peg.1313 or kb|g.595.peg.3737 or kb|g.595.peg.1558 or kb|g.595.peg.2254 or kb|g.595.peg.5763 or kb|g.595.peg.1967 or kb|g.595.peg.215 or kb|g.595.peg.514 or kb|g.595.peg.1888 or kb|g.595.peg.55 or kb|g.595.peg.853 or kb|g.595.peg.2494 or kb|g.595.peg.232 or kb|g.595.peg.3447 or kb|g.595.peg.3516 or kb|g.595.peg.3667 or kb|g.595.peg.1965 or kb|g.595.peg.3700 or kb|g.595.peg.2526

Genes: kb|g.595.peg.5205, kb|g.595.peg.6375, kb|g.595.peg.5547, kb|g.595.peg.3393, kb|g.595.peg.1898, kb|g.595.peg.2334, kb|g.595.peg.1457, kb|g.595.peg.2911, kb|g.595.peg.1255, kb|g.595.peg.4142, kb|g.595.peg.2742, kb|g.595.peg.1552, kb|g.595.peg.188, kb|g.595.peg.924, kb|g.595.peg.2837, kb|g.595.peg.2446, kb|g.595.peg.5959, kb|g.595.peg.1048, kb|g.595.peg.6168, kb|g.595.peg.371, kb|g.595.peg.79, kb|g.595.peg.4121, kb|g.595.peg.4211, kb|g.595.peg.1535, kb|g.595.peg.1313, kb|g.595.peg.3737, kb|g.595.peg.1558, kb|g.595.peg.2254, kb|g.595.peg.5763, kb|g.595.peg.1967, kb|g.595.peg.215, kb|g.595.peg.514, kb|g.595.peg.1888, kb|g.595.peg.55, kb|g.595.peg.853, kb|g.595.peg.2494, kb|g.595.peg.232, kb|g.595.peg.3447, kb|g.595.peg.3516, kb|g.595.peg.3667, kb|g.595.peg.1965, kb|g.595.peg.3700, kb|g.595.peg.2526